CTP biosynthesis via de novo pathway in Paenibacillus glacialis

Class: Pyrimidine metabolism. Proteins placed by automatic annotation (unreviewed entries).

Sub-pathway: UDP from UMP (UMPK route)
Step 1 of 1: UMP kinase (EC 2.7.4.22). Genes: pyrH (PGLA_16295, A0A162LXK9)
  UMP + ATP = UDP + ADP [RHEA:24400]

Sub-pathway: CTP from UDP
Step 2 of 2: CTP synthase (glutamine hydrolyzing) (EC 6.3.4.2). Genes: pyrG (PGLA_08480, A0A168LMB2)
  UTP + L-glutamine + ATP + H2O = CTP + L-glutamate + ADP + phosphate + 2 H(+) [RHEA:26426]
  UTP + NH4(+) + ATP = CTP + ADP + phosphate + 2 H(+) [RHEA:16597]
  L-glutamine + H2O = L-glutamate + NH4(+) [RHEA:15889]
